Riboflavin metabolism - Ornithinimicrobium ciconiae
KEGG pathway orz00740
Organism: Ornithinimicrobium ciconiae (Prokaryotes > Bacteria > Actinomycetota > Ornithinimicrobium)
Genes are placed on KEGG's reference pathway by orthology. The organism may not use every step.
Class: Metabolism > Metabolism of cofactors and vitamins

Reactions
Riboflavin => FMN. ATP + Riboflavin <=> ADP + FMN (R00549, EC 2.7.1.26). Catalysed by riboflavin kinase / FMN adenylyltransferase: FNH13_12795.
FMN => FAD. ATP + FMN <=> Diphosphate + FAD (R00161, EC 2.7.7.2). Catalysed by riboflavin kinase / FMN adenylyltransferase: FNH13_12795.
FMN => Reduced FMN. Reduced FMN + NADP+ <=> FMN + NADPH + H+ (R05706, EC 1.5.1.38). Catalysed by FMN reductase: FNH13_12370.
